Pathway: Fatty acid biosynthesis - Solibacillus sp. R5-41
KEGG pathway sob00061
Organism: Solibacillus sp. R5-41 (Prokaryotes > Bacteria > Bacilli > Solibacillus)
Projected from a reference pathway through KEGG orthologs, so not all of it need apply to this organism.
Class: Metabolism > Lipid metabolism

Fatty acid biosynthesis, elongation (module M00083, complete in this genome)
(1) Acetyl-[acyl-carrier protein] + Malonyl-[acyl-carrier protein] => Acetoacetyl-[acp]. Acetyl-[acyl-carrier protein] + Malonyl-[acyl-carrier protein] <=> Acetoacetyl-[acp] + CO2 + Acyl-carrier protein (R04355, EC 2.3.1.179). Catalysed by 3-oxoacyl-[acyl-carrier-protein] synthase II: fabF (CSE16_03245), fabF (CSE16_10075).
(2) Acetoacetyl-[acp] <=> (3R)-3-Hydroxybutanoyl-[acyl-carrier protein]. (3R)-3-Hydroxybutanoyl-[acyl-carrier protein] + NADP+ <=> Acetoacetyl-[acp] + NADPH + H+ (R04533, EC 1.1.1.100). Catalysed by 3-oxoacyl-[acyl-carrier protein] reductase: CSE16_01485, CSE16_02735, CSE16_04285, CSE16_04780, CSE16_08080, CSE16_12615.
(3) (3R)-3-Hydroxybutanoyl-[acyl-carrier protein] <=> But-2-enoyl-[acyl-carrier protein]. (3R)-3-Hydroxybutanoyl-[acyl-carrier protein] <=> But-2-enoyl-[acyl-carrier protein] + H2O (R04428, EC 4.2.1.59). Catalysed by 3-hydroxyacyl-[acyl-carrier-protein] dehydratase: fabZ (CSE16_02530).
(4) But-2-enoyl-[acyl-carrier protein] <=> Butyryl-[acp]. Butyryl-[acp] + NAD+ <=> But-2-enoyl-[acyl-carrier protein] + NADH + H+ (R04429, EC 1.3.1.9). Catalysed by enoyl-[acyl-carrier protein] reductase I: CSE16_05785. Alternatively: Butyryl-[acp] + NADP+ <=> But-2-enoyl-[acyl-carrier protein] + NADPH + H+ (R04430, EC 1.3.1.10). Catalysed by enoyl-[acyl-carrier protein] reductase I: CSE16_05785.
(5) Butyryl-[acp] + Malonyl-[acyl-carrier protein] => 3-Oxohexanoyl-[acp]. Butyryl-[acp] + Malonyl-[acyl-carrier protein] <=> 3-Oxohexanoyl-[acp] + CO2 + Acyl-carrier protein (R04952, EC 2.3.1.179). Catalysed by 3-oxoacyl-[acyl-carrier-protein] synthase II: fabF.
(6) 3-Oxohexanoyl-[acp] <=> (3R)-3-Hydroxyhexanoyl-[acyl-carrier protein]. (3R)-3-Hydroxyhexanoyl-[acyl-carrier protein] + NADP+ <=> 3-Oxohexanoyl-[acp] + NADPH + H+ (R04953, EC 1.1.1.100). Catalysed by 3-oxoacyl-[acyl-carrier protein] reductase: CSE16_01485, CSE16_02735, CSE16_04285, CSE16_04780, CSE16_08080, CSE16_12615.
(7) (3R)-3-Hydroxyhexanoyl-[acyl-carrier protein] <=> trans-Hex-2-enoyl-[acp]. (3R)-3-Hydroxyhexanoyl-[acyl-carrier protein] <=> trans-Hex-2-enoyl-[acp] + H2O (R04954, EC 4.2.1.59). Catalysed by 3-hydroxyacyl-[acyl-carrier-protein] dehydratase: fabZ.
(8) trans-Hex-2-enoyl-[acp] <=> Hexanoyl-[acp]. Hexanoyl-[acp] + NAD+ <=> trans-Hex-2-enoyl-[acp] + NADH + H+ (R04955, EC 1.3.1.9). Catalysed by enoyl-[acyl-carrier protein] reductase I: CSE16_05785. Alternatively: Hexanoyl-[acp] + NADP+ <=> trans-Hex-2-enoyl-[acp] + NADPH + H+ (R04956, EC 1.3.1.10). Catalysed by enoyl-[acyl-carrier protein] reductase I: CSE16_05785.
(9) Hexanoyl-[acp] + Malonyl-[acyl-carrier protein] => 3-Oxooctanoyl-[acp]. Hexanoyl-[acp] + Malonyl-[acyl-carrier protein] <=> 3-Oxooctanoyl-[acp] + CO2 + Acyl-carrier protein (R04957, EC 2.3.1.179). Catalysed by 3-oxoacyl-[acyl-carrier-protein] synthase II: fabF.
(10) 3-Oxooctanoyl-[acp] <=> (3R)-3-Hydroxyoctanoyl-[acyl-carrier protein]. (3R)-3-Hydroxyoctanoyl-[acyl-carrier protein] + NADP+ <=> 3-Oxooctanoyl-[acp] + NADPH + H+ (R04536, EC 1.1.1.100). Catalysed by 3-oxoacyl-[acyl-carrier protein] reductase: CSE16_01485, CSE16_02735, CSE16_04285, CSE16_04780, CSE16_08080, CSE16_12615.
(11) (3R)-3-Hydroxyoctanoyl-[acyl-carrier protein] <=> trans-Oct-2-enoyl-[acp]. (3R)-3-Hydroxyoctanoyl-[acyl-carrier protein] <=> trans-Oct-2-enoyl-[acp] + H2O (R04537, EC 4.2.1.59). Catalysed by 3-hydroxyacyl-[acyl-carrier-protein] dehydratase: fabZ.
(12) trans-Oct-2-enoyl-[acp] <=> Octanoyl-[acp]. Octanoyl-[acp] + NAD+ <=> trans-Oct-2-enoyl-[acp] + NADH + H+ (R04958, EC 1.3.1.9). Catalysed by enoyl-[acyl-carrier protein] reductase I: CSE16_05785. Alternatively: Octanoyl-[acp] + NADP+ <=> trans-Oct-2-enoyl-[acp] + NADPH + H+ (R04959, EC 1.3.1.10). Catalysed by enoyl-[acyl-carrier protein] reductase I: CSE16_05785.
(13) Octanoyl-[acp] + Malonyl-[acyl-carrier protein] => 3-Oxodecanoyl-[acp]. Octanoyl-[acp] + Malonyl-[acyl-carrier protein] <=> 3-Oxodecanoyl-[acp] + CO2 + Acyl-carrier protein (R04960, EC 2.3.1.179). Catalysed by 3-oxoacyl-[acyl-carrier-protein] synthase II: fabF.
(14) 3-Oxodecanoyl-[acp] <=> (3R)-3-Hydroxydecanoyl-[acyl-carrier protein]. (3R)-3-Hydroxydecanoyl-[acyl-carrier protein] + NADP+ <=> 3-Oxodecanoyl-[acp] + NADPH (R04534, EC 1.1.1.100). Catalysed by 3-oxoacyl-[acyl-carrier protein] reductase: CSE16_01485, CSE16_02735, CSE16_04285, CSE16_04780, CSE16_08080, CSE16_12615.
(15) (3R)-3-Hydroxydecanoyl-[acyl-carrier protein] <=> trans-Dec-2-enoyl-[acp]. (3R)-3-Hydroxydecanoyl-[acyl-carrier protein] <=> trans-Dec-2-enoyl-[acp] + H2O (R04535, EC 4.2.1.59). Catalysed by 3-hydroxyacyl-[acyl-carrier-protein] dehydratase: fabZ.
(16) trans-Dec-2-enoyl-[acp] <=> Decanoyl-[acp]. Decanoyl-[acp] + NAD+ <=> trans-Dec-2-enoyl-[acp] + NADH + H+ (R04961, EC 1.3.1.9). Catalysed by enoyl-[acyl-carrier protein] reductase I: CSE16_05785. Alternatively: Decanoyl-[acp] + NADP+ <=> trans-Dec-2-enoyl-[acp] + NADPH + H+ (R04962, EC 1.3.1.10). Catalysed by enoyl-[acyl-carrier protein] reductase I: CSE16_05785.
(17) Decanoyl-[acp] + Malonyl-[acyl-carrier protein] => 3-Oxododecanoyl-[acp]. Decanoyl-[acp] + Malonyl-[acyl-carrier protein] <=> 3-Oxododecanoyl-[acp] + CO2 + Acyl-carrier protein (R04963, EC 2.3.1.179). Catalysed by 3-oxoacyl-[acyl-carrier-protein] synthase II: fabF.
(18) 3-Oxododecanoyl-[acp] <=> (3R)-3-Hydroxydodecanoyl-[acyl-carrier protein]. (3R)-3-Hydroxydodecanoyl-[acyl-carrier protein] + NADP+ <=> 3-Oxododecanoyl-[acp] + NADPH + H+ (R04964, EC 1.1.1.100). Catalysed by 3-oxoacyl-[acyl-carrier protein] reductase: CSE16_01485, CSE16_02735, CSE16_04285, CSE16_04780, CSE16_08080, CSE16_12615.
(19) (3R)-3-Hydroxydodecanoyl-[acyl-carrier protein] <=> trans-Dodec-2-enoyl-[acp]. (3R)-3-Hydroxydodecanoyl-[acyl-carrier protein] <=> trans-Dodec-2-enoyl-[acp] + H2O (R04965, EC 4.2.1.59). Catalysed by 3-hydroxyacyl-[acyl-carrier-protein] dehydratase: fabZ.
(20) trans-Dodec-2-enoyl-[acp] <=> Dodecanoyl-[acyl-carrier protein]. Dodecanoyl-[acyl-carrier protein] + NAD+ <=> trans-Dodec-2-enoyl-[acp] + NADH + H+ (R04724, EC 1.3.1.9). Catalysed by enoyl-[acyl-carrier protein] reductase I: CSE16_05785. Alternatively: Dodecanoyl-[acyl-carrier protein] + NADP+ <=> trans-Dodec-2-enoyl-[acp] + NADPH + H+ (R04725, EC 1.3.1.10). Catalysed by enoyl-[acyl-carrier protein] reductase I: CSE16_05785.
(21) Dodecanoyl-[acyl-carrier protein] + Malonyl-[acyl-carrier protein] => 3-Oxotetradecanoyl-[acp]. Dodecanoyl-[acyl-carrier protein] + Malonyl-[acyl-carrier protein] <=> 3-Oxotetradecanoyl-[acp] + CO2 + Acyl-carrier protein (R04726, EC 2.3.1.179). Catalysed by 3-oxoacyl-[acyl-carrier-protein] synthase II: fabF.
(22) 3-Oxotetradecanoyl-[acp] <=> (3R)-3-Hydroxytetradecanoyl-[acyl-carrier protein]. (3R)-3-Hydroxytetradecanoyl-[acyl-carrier protein] + NADP+ <=> 3-Oxotetradecanoyl-[acp] + NADPH + H+ (R04566, EC 1.1.1.100). Catalysed by 3-oxoacyl-[acyl-carrier protein] reductase: CSE16_01485, CSE16_02735, CSE16_04285, CSE16_04780, CSE16_08080, CSE16_12615.
(23) (3R)-3-Hydroxytetradecanoyl-[acyl-carrier protein] <=> trans-Tetradec-2-enoyl-[acp]. (3R)-3-Hydroxytetradecanoyl-[acyl-carrier protein] <=> trans-Tetradec-2-enoyl-[acp] + H2O (R04568, EC 4.2.1.59). Catalysed by 3-hydroxyacyl-[acyl-carrier-protein] dehydratase: fabZ.
(24) trans-Tetradec-2-enoyl-[acp] <=> Tetradecanoyl-[acp]. Tetradecanoyl-[acp] + NAD+ <=> trans-Tetradec-2-enoyl-[acp] + NADH + H+ (R04966, EC 1.3.1.9). Catalysed by enoyl-[acyl-carrier protein] reductase I: CSE16_05785. Alternatively: Tetradecanoyl-[acp] + NADP+ <=> trans-Tetradec-2-enoyl-[acp] + NADPH + H+ (R04967, EC 1.3.1.10). Catalysed by enoyl-[acyl-carrier protein] reductase I: CSE16_05785.
(25) Tetradecanoyl-[acp] + Malonyl-[acyl-carrier protein] => 3-Oxohexadecanoyl-[acp]. Tetradecanoyl-[acp] + Malonyl-[acyl-carrier protein] <=> 3-Oxohexadecanoyl-[acp] + CO2 + Acyl-carrier protein (R04968, EC 2.3.1.179). Catalysed by 3-oxoacyl-[acyl-carrier-protein] synthase II: fabF.
(26) 3-Oxohexadecanoyl-[acp] <=> (3R)-3-Hydroxypalmitoyl-[acyl-carrier protein]. (3R)-3-Hydroxypalmitoyl-[acyl-carrier protein] + NADP+ <=> 3-Oxohexadecanoyl-[acp] + NADPH + H+ (R04543, EC 1.1.1.100). Catalysed by 3-oxoacyl-[acyl-carrier protein] reductase: CSE16_01485, CSE16_02735, CSE16_04285, CSE16_04780, CSE16_08080, CSE16_12615.
(27) (3R)-3-Hydroxypalmitoyl-[acyl-carrier protein] <=> trans-Hexadec-2-enoyl-[acp]. (3R)-3-Hydroxypalmitoyl-[acyl-carrier protein] <=> trans-Hexadec-2-enoyl-[acp] + H2O (R04544, EC 4.2.1.59). Catalysed by 3-hydroxyacyl-[acyl-carrier-protein] dehydratase: fabZ.
(28) trans-Hexadec-2-enoyl-[acp] <=> Hexadecanoyl-[acp]. Hexadecanoyl-[acp] + NAD+ <=> trans-Hexadec-2-enoyl-[acp] + NADH + H+ (R04969, EC 1.3.1.9). Catalysed by enoyl-[acyl-carrier protein] reductase I: CSE16_05785. Alternatively: Hexadecanoyl-[acp] + NADP+ <=> trans-Hexadec-2-enoyl-[acp] + NADPH + H+ (R04970, EC 1.3.1.10). Catalysed by enoyl-[acyl-carrier protein] reductase I: CSE16_05785.

Fatty acid biosynthesis, initiation (module M00082, complete in this genome)
(1) Acetyl-CoA <=> Malonyl-CoA. ATP + Acetyl-CoA + HCO3- <=> ADP + Orthophosphate + Malonyl-CoA (R00742, EC 6.4.1.2). Catalysed by acetyl-CoA carboxylase, biotin carboxylase subunit: accC (CSE16_13345); acetyl-CoA carboxylase carboxyl transferase subunit alpha: CSE16_15965; acetyl-CoA carboxylase carboxyl transferase subunit beta: CSE16_15970; acetyl-CoA carboxylase biotin carboxyl carrier protein: CSE16_03880, accB (CSE16_13350).
(2) Malonyl-CoA => Malonyl-[acyl-carrier protein]. Malonyl-CoA + Acyl-carrier protein <=> CoA + Malonyl-[acyl-carrier protein] (R01626, EC 2.3.1.39). Catalysed by [acyl-carrier-protein] S-malonyltransferase: fabD (CSE16_04280).
(3) From the substrate of step 1: Acetyl-CoA => Acetyl-[acyl-carrier protein]. Reaction R01624. No gene is listed for this step.
(4) Acetyl-[acyl-carrier protein] + Malonyl-[acyl-carrier protein] => Acetoacetyl-[acp]. Reaction R04355 (fabF), as in step 1 of module M00083.
* Alternative to steps 3-4: Acetyl-CoA + Malonyl-[acyl-carrier protein] => Acetoacetyl-[acp]. Acetyl-CoA + Malonyl-[acyl-carrier protein] <=> Acetoacetyl-[acp] + CoA + CO2 (R10707, EC 2.3.1.180). Catalysed by 3-oxoacyl-[acyl-carrier-protein] synthase III: CSE16_01475, CSE16_03240.

Further reactions
* Hexadecanoic acid => Palmitoyl-CoA. ATP + Hexadecanoic acid + CoA <=> AMP + Palmitoyl-CoA + Diphosphate (R01280, EC 6.2.1.3). Catalysed by long-chain-fatty-acid---CoA ligase: CSE16_09850, CSE16_15585, CSE16_17890.
* Acyl-[acyl-carrier protein] + Malonyl-[acyl-carrier protein] => 3-Oxoacyl-[acyl-carrier protein]. Acyl-[acyl-carrier protein] + Malonyl-[acyl-carrier protein] <=> 3-Oxoacyl-[acyl-carrier protein] + CO2 + Acyl-carrier protein (R02768, EC 2.3.1.179). Catalysed by 3-oxoacyl-[acyl-carrier-protein] synthase II: fabF.
* 3-Oxoacyl-[acyl-carrier protein] <=> (3R)-3-Hydroxyacyl-[acyl-carrier protein]. (3R)-3-Hydroxyacyl-[acyl-carrier protein] + NADP+ <=> 3-Oxoacyl-[acyl-carrier protein] + NADPH + H+ (R02767, EC 1.1.1.100). Catalysed by 3-oxoacyl-[acyl-carrier protein] reductase: CSE16_01485, CSE16_02735, CSE16_04285, CSE16_04780, CSE16_08080, CSE16_12615.
* (3R)-3-Hydroxyacyl-[acyl-carrier protein] <=> trans-2,3-Dehydroacyl-[acyl-carrier protein]. (3R)-3-Hydroxyacyl-[acyl-carrier protein] <=> trans-2,3-Dehydroacyl-[acyl-carrier protein] + H2O (R10208, EC 4.2.1.59). Catalysed by 3-hydroxyacyl-[acyl-carrier-protein] dehydratase: fabZ.
* trans-2,3-Dehydroacyl-[acyl-carrier protein] <=> Acyl-[acyl-carrier protein]. Acyl-[acyl-carrier protein] + NAD+ <=> trans-2,3-Dehydroacyl-[acyl-carrier protein] + NADH + H+ (R01403, EC 1.3.1.9). Catalysed by enoyl-[acyl-carrier protein] reductase I: CSE16_05785.
* trans-2,3-Dehydroacyl-[acyl-carrier protein] <=> Acyl-[acyl-carrier protein]. Acyl-[acyl-carrier protein] + NADP+ <=> trans-2,3-Dehydroacyl-[acyl-carrier protein] + NADPH + H+ (R01404, EC 1.3.1.10). Catalysed by enoyl-[acyl-carrier protein] reductase I: CSE16_05785.
* Hexadecanoyl-[acp] + Malonyl-[acyl-carrier protein] => 3-Oxostearoyl-[acp]. Hexadecanoyl-[acp] + Malonyl-[acyl-carrier protein] <=> 3-Oxostearoyl-[acp] + Acyl-carrier protein + CO2 (R07762, EC 2.3.1.179). Catalysed by 3-oxoacyl-[acyl-carrier-protein] synthase II: fabF.
* 3-Oxostearoyl-[acp] <=> (3R)-3-Hydroxyoctadecanoyl-[acyl-carrier protein]. 3-Oxostearoyl-[acp] + NADPH + H+ <=> (3R)-3-Hydroxyoctadecanoyl-[acyl-carrier protein] + NADP+ (R07763, EC 1.1.1.100). Catalysed by 3-oxoacyl-[acyl-carrier protein] reductase: CSE16_01485, CSE16_02735, CSE16_04285, CSE16_04780, CSE16_08080, CSE16_12615.
* (3R)-3-Hydroxyoctadecanoyl-[acyl-carrier protein] <=> (2E)-Octadecenoyl-[acp]. (3R)-3-Hydroxyoctadecanoyl-[acyl-carrier protein] <=> (2E)-Octadecenoyl-[acp] + H2O (R07764, EC 2.3.1.-, 4.2.1.-). Catalysed by 3-hydroxyacyl-[acyl-carrier-protein] dehydratase: fabZ.
* (2E)-Octadecenoyl-[acp] <=> Octadecanoyl-[acyl-carrier protein]. (2E)-Octadecenoyl-[acp] + NADH + H+ <=> Octadecanoyl-[acyl-carrier protein] + NAD+ (R07765, EC 1.3.1.9). Catalysed by enoyl-[acyl-carrier protein] reductase I: CSE16_05785.
* Long-chain fatty acid => Long-chain acyl-CoA. ATP + Long-chain fatty acid + CoA <=> AMP + Diphosphate + Long-chain acyl-CoA (R00390, EC 6.2.1.3). Catalysed by long-chain-fatty-acid---CoA ligase: CSE16_09850, CSE16_15585, CSE16_17890.

Compounds on the reference map, across all species
Acetyl-CoA; Malonyl-CoA; Palmitoyl-CoA; Acyl-[acyl-carrier protein]; Acyl-carrier protein; Hexadecanoic acid; Malonate; Long-chain fatty acid; 3-Oxoacyl-[acyl-carrier protein]; trans-2,3-Dehydroacyl-[acyl-carrier protein]; (9Z)-Octadecenoic acid; Oleoyl-[acyl-carrier protein]; Malonyl-[acyl-carrier protein]; (3R)-3-Hydroxyacyl-[acyl-carrier protein]; Octadecanoic acid; Decanoic acid; Dodecanoic acid; Long-chain acyl-CoA; Acetyl-[acyl-carrier protein]; Octadecanoyl-[acyl-carrier protein]; cis-Dec-3-enoyl-[acp]; But-2-enoyl-[acyl-carrier protein]; (3R)-3-Hydroxybutanoyl-[acyl-carrier protein]; (3R)-3-Hydroxydecanoyl-[acyl-carrier protein]; (3R)-3-Hydroxyoctanoyl-[acyl-carrier protein]; (3R)-3-Hydroxypalmitoyl-[acyl-carrier protein]; (3R)-3-Hydroxytetradecanoyl-[acyl-carrier protein]; Dodecanoyl-[acyl-carrier protein]; Acetoacetyl-[acp]; Butyryl-[acp]; 3-Oxohexanoyl-[acp]; (3R)-3-Hydroxyhexanoyl-[acyl-carrier protein]; trans-Hex-2-enoyl-[acp]; Hexanoyl-[acp]; 3-Oxooctanoyl-[acp]; trans-Oct-2-enoyl-[acp]; Octanoyl-[acp]; 3-Oxodecanoyl-[acp]; trans-Dec-2-enoyl-[acp]; Decanoyl-[acp]; 3-Oxododecanoyl-[acp]; (3R)-3-Hydroxydodecanoyl-[acyl-carrier protein]; trans-Dodec-2-enoyl-[acp]; 3-Oxotetradecanoyl-[acp]; trans-Tetradec-2-enoyl-[acp]; Tetradecanoyl-[acp]; 3-Oxohexadecanoyl-[acp]; trans-Hexadec-2-enoyl-[acp]; Hexadecanoyl-[acp]; Octanoic acid; Tetradecanoic acid; (9Z)-Hexadecenoic acid; 3-Oxostearoyl-[acp]; (3R)-3-Hydroxyoctadecanoyl-[acyl-carrier protein]; (2E)-Octadecenoyl-[acp]; Hexadecenoyl-[acyl-carrier protein]; Long-chain acyl-[acyl-carrier protein]; n-7 Unsaturated acyl-[acyl-carrier protein]

Modules complete in this genome
* beta-Oxidation, acyl-CoA synthesis (M00086)
* Fatty acid biosynthesis, initiation (M00082)
* Fatty acid biosynthesis, elongation (M00083)

Related pathways
* Citrate cycle (TCA cycle); Fatty acid degradation; Mycolic acid biosynthesis; beta-Alanine metabolism; Glycerolipid metabolism; Glycerophospholipid metabolism; Pyruvate metabolism; Lipoic acid metabolism
